UMP biosynthesis via salvage pathway in [Anoxybacillus] calidus

Class: Pyrimidine metabolism. Proteins placed by automatic annotation (unreviewed entries).

Sub-pathway: UMP from uracil
Step 1 of 1: uracil phosphoribosyltransferase (EC 2.4.2.9). Genes: upp (HNQ85_001451, A0A7W0BWF2)
  UMP + diphosphate = 5-phospho-alpha-D-ribose 1-diphosphate + uracil [RHEA:13017]

Sub-pathway: UMP from uridine
Step 1 of 1: uridine/cytidine kinase (EC 2.7.1.48). Genes: udk (HNQ85_000050, A0A7V9YWL7)
  cytidine + ATP = CMP + ADP + H(+) [RHEA:24674]
  uridine + ATP = UMP + ADP + H(+) [RHEA:16825]
